Organism: Zea mays. PlantSEED functional roles with their genes and reactions; genes were assigned by protein similarity to curated Arabidopsis enzymes.

Serine palmitoyltransferase (EC 2.3.1.50)
  genes: LOC100282573 (GRMZM2G152888_P01), LOC103648713 (GRMZM2G055854_P01), GRMZM5G891276_P01, LOC732780 (GRMZM2G010202_P01), GRMZM2G067257_P01, LOC100285632 (GRMZM2G142030_P01), LOC103652945 (GRMZM2G030862_P01)
  L-Serine + H+ + Palmitoyl-CoA <=> CoA + CO2 + 3-Dehydrosphinganine
3-dehydrosphinganine reductase (EC 1.1.1.102)
  genes: LOC100193352 (GRMZM2G167431_P01), LOC100384036 (GRMZM2G147701_P03)
  NADP + Sphinganine <=> NADPH + H+ + 3-Dehydrosphinganine
Sphinganine kinase (EC 2.7.1.91)
  genes: LOC100383275 (GRMZM2G057475_P04)
  ATP + Sphinganine <=> ADP + H+ + Sphinganine 1-phosphate
Sphinganine C(4)-monooxygenase (EC 1.14.13.169)
  genes: GRMZM2G449763_P01, LOC103636134 (GRMZM2G030118_P01), LOC103651403 (GRMZM2G003526_P01), LOC100273604 (GRMZM2G163008_P01), LOC100283399 (GRMZM5G836378_P01), LOC100273655 (GRMZM2G044175_P01), LOC107436073 (GRMZM2G423229_P01), LOC107436073 (GRMZM6G112751_P01), LOC103655903 (GRMZM2G166853_P01), LOC100282881 (GRMZM2G124276_P01), LOC103652928 (GRMZM2G007289_P01)
  NADPH + O2 + H+ + Sphinganine => H2O + NADP + Phytosphingosine
Dihydrosphingosine delta-4 desaturase (EC 1.14.99.-)
  genes: LOC103646156 (GRMZM2G078373_P01)
  Glucosyl-Ceramides <=> 2 H+ + Glucosyl-Cermaides
Inositol-phosphorylceramide synthase (EC 2.7.8.-)
  genes: LOC100192955 (GRMZM2G147724_P01), LOC100273314 (GRMZM2G045976_P01), LOC100216799 (GRMZM2G169293_P01), LOC100382910 (GRMZM2G004949_P01), LOC100501660 (GRMZM2G067036_P01)
  L-1-phosphatidyl-inositols + Plant-Ceramides-I <=> 1,2-Diacyl-sn-glycerol + Inositolphosphoryl-Ceramides
Delta-8-sphingolipid desaturase (EC 1.14.19.4)
  genes: LOC100191970 (GRMZM2G129453_P01), LOC100279397 (GRMZM2G179120_P01), LOC103651619 (GRMZM2G430729_P01)
  Plant-Ceramides-III <=> 2 H+ + Plant-Ceramides-IV
Ceramide kinase (EC 2.7.1.138)
  genes: LOC100281194 (GRMZM2G043414_P01)
  ATP + Plant-Ceramides-I <=> ADP + H+ + Plant-Ceramide-Phosphate

PlantSEED subsystem: Sphingolipid biosynthesis.
Class: Lipids
MetaCyc pathways covered: sphingolipid biosynthesis (plants)